iMM1865 (Mouse-GEM): Vitamin E metabolism
Organism: Mus musculus
5 reactions.

reaction | equation | compartment | EC | gene rule | PMID
RE2327 | Ubiquinone-10 + Alpha-Tocopheryl Hydroquinone <=> Ubiquinol-10 + Alpha-Tocopheryl Quinone | cytoplasm | - | - | -
HMR 6500 | Ubiquinone-10 [mitochondrion] + Alpha-Tocopheryl Hydroquinone [cytoplasm] <=> Ubiquinol-10 [mitochondrion] + Alpha-Tocopheryl Quinone [cytoplasm] | several | - | - | -
RE2705 | Gama-Tocopheroxyl Radical + Nitrite <=> 5-Nitro-Gama-Tocopherol | cytoplasm | - | - | -
HMR 6456 | H+ + Gama-Tocopheroxyl Radical <=> (+)-Gama-Tocopherol | cytoplasm | - | - | -
RE2948 | H+ + (+)-Gama-Tocopherol + Peroxynitrite => H2O + 5-Nitro-Gama-Tocopherol | cytoplasm | - | - | -